Minicystis-rosea (paromita98/RECONSTRUCTION-OF-GENOME-SCALE-METABOLIC-MODEL): alkane oxidation
Organism: Minicystis rosea
23 reactions and 9 genes.

reaction | equation | compartment | EC | gene rule | PMID
2,5-dioxopentanoate:NADP+ 5-oxidoreductase | H2O + NADP + 2,5-Dioxopentanoate <=> 2 H+ + 2-Oxoglutarate + NADPH | cytosol | 1.2.1.3, 1.1.1.70 | NZ_CP016211_1_13020387_13018873 or NZ_CP016211_1_14442815_14441388 or NZ_CP016211_1_15517313_15515907 or NZ_CP016211_1_2847230_2848525 or NZ_CP016211_1_6107594_6108952 or NZ_CP016211_1_6728941_6727532 | -
Acetaldehyde:NAD+ oxidoreductase | H2O + NAD + Acetaldehyde => 2 H+ + NADH + Acetate | cytosol | 1.2.1.3, 1.1.1.70 | NZ_CP016211_1_13020387_13018873 or NZ_CP016211_1_15517313_15515907 or NZ_CP016211_1_2847230_2848525 or NZ_CP016211_1_6107594_6108952 or NZ_CP016211_1_6728941_6727532 | -
3-aminopropanal:NAD+ oxidoreductase | 2 H+ + NADH + beta-Alanine <=> H2O + NAD + 3-Aminopropanal | cytosol | 1.2.1.3, 1.1.1.70 | NZ_CP016211_1_13020387_13018873 or NZ_CP016211_1_14442815_14441388 or NZ_CP016211_1_15517313_15515907 or NZ_CP016211_1_2847230_2848525 or NZ_CP016211_1_6107594_6108952 or NZ_CP016211_1_6728941_6727532 | -
D-Glyceraldehyde:NAD+ oxidoreductase | H2O + NAD + D-Glyceraldehyde => 2 H+ + NADH + Glycerate | cytosol | 1.2.1.3, 1.1.1.70 | NZ_CP016211_1_13020387_13018873 or NZ_CP016211_1_15517313_15515907 or NZ_CP016211_1_2847230_2848525 or NZ_CP016211_1_6107594_6108952 or NZ_CP016211_1_6728941_6727532 | -
4-Aminobutyraldehyde:NAD+ oxidoreductase | H2O + NADP + 4-Aminobutanal => 2 H+ + NADPH + GABA | cytosol | 1.2.1.3, 1.1.1.70 | NZ_CP016211_1_13020387_13018873 or NZ_CP016211_1_15517313_15515907 or NZ_CP016211_1_2847230_2848525 or NZ_CP016211_1_6107594_6108952 or NZ_CP016211_1_6728941_6727532 | -
4-aminobutanal:NAD+ 1-oxidoreductase | H2O + NAD + 4-Aminobutanal => 2 H+ + NADH + GABA | cytosol | 1.2.1.3, 1.1.1.70 | NZ_CP016211_1_13020387_13018873 or NZ_CP016211_1_14442815_14441388 or NZ_CP016211_1_15517313_15515907 or NZ_CP016211_1_2847230_2848525 or NZ_CP016211_1_6107594_6108952 or NZ_CP016211_1_6728941_6727532 | -
Indole-3-acetaldehyde:NAD+ oxidoreductase | H2O + NAD + Indoleacetaldehyde <=> 2 H+ + NADH + Indoleacetate | cytosol | 1.2.1.3, 1.1.1.70 | NZ_CP016211_1_13020387_13018873 or NZ_CP016211_1_15517313_15515907 or NZ_CP016211_1_2847230_2848525 or NZ_CP016211_1_6107594_6108952 or NZ_CP016211_1_6728941_6727532 | -
2-Propyn-1-al:NAD+ oxidoreductase | H2O + NAD + 2-Propyn-1-al <=> 2 H+ + NADH + Propynoate | cytosol | 1.2.1.3, 1.1.1.70 | NZ_CP016211_1_13020387_13018873 or NZ_CP016211_1_15517313_15515907 or NZ_CP016211_1_2847230_2848525 or NZ_CP016211_1_6107594_6108952 or NZ_CP016211_1_6728941_6727532 | -
D-Glucuronolactone:NAD+ oxidoreductase | 2 H2O + NAD + Glucurone => 3 H+ + NADH + D-Glucarate | cytosol | 1.2.1.3, 1.1.1.70 | NZ_CP016211_1_13020387_13018873 or NZ_CP016211_1_15517313_15515907 or NZ_CP016211_1_2847230_2848525 or NZ_CP016211_1_6107594_6108952 or NZ_CP016211_1_6728941_6727532 | -
4-Trimethylammoniobutanal:NAD+ 1-oxidoreductase | H2O + NAD + 4-Trimethylammoniobutanal <=> 2 H+ + NADH + gamma-butyrobetaine | cytosol | 1.2.1.3, 1.1.1.70 | NZ_CP016211_1_13020387_13018873 or NZ_CP016211_1_14442815_14441388 or NZ_CP016211_1_15517310_15515874 or NZ_CP016211_1_2847230_2848525 or NZ_CP016211_1_3995196_3993784 or NZ_CP016211_1_6107579_6108919 or NZ_CP016211_1_6728941_6727532 | -
3,4-Dihydroxyphenylacetaldehyde:NAD+ oxidoreductase | H2O + NAD + Protocatechuatealdehyde <=> 2 H+ + NADH + Homoprotocatechuate | cytosol | 1.2.1.3, 1.1.1.70 | NZ_CP016211_1_13020387_13018873 or NZ_CP016211_1_15517313_15515907 or NZ_CP016211_1_2847230_2848525 or NZ_CP016211_1_6107594_6108952 or NZ_CP016211_1_6728941_6727532 | -
(S)-Methylmalonate semialdehyde:NAD+ oxidoreductase | H2O + NAD + 3-Oxo-2-methylpropanoate <=> 2 H+ + NADH + Methylmalonate | cytosol | 1.2.1.3, 1.1.1.70 | NZ_CP016211_1_13020387_13018873 or NZ_CP016211_1_15517313_15515907 or NZ_CP016211_1_2847230_2848525 or NZ_CP016211_1_6107594_6108952 or NZ_CP016211_1_6728941_6727532 | -
Imidazole acetaldehyde:NAD+ oxidoreductase | H2O + NAD + Imidazole acetaldehyde <=> 2 H+ + NADH + 4-Imidazoleacetate | cytosol | 1.2.1.3, 1.1.1.70 | NZ_CP016211_1_13020387_13018873 or NZ_CP016211_1_15517313_15515907 or NZ_CP016211_1_2847230_2848525 or NZ_CP016211_1_6107594_6108952 or NZ_CP016211_1_6728941_6727532 | -
3alpha,7alpha-Dihydroxy-5beta-cholestan-26-al:NAD+ oxidoreductase | H2O + NAD + 3alpha,7alpha-Dihydroxy-5beta-cholestan-26-al <=> 2 H+ + NADH + 3alpha,7alpha-Dihydroxy-5beta-cholestanate | cytosol | 1.2.1.3, 1.1.1.70 | NZ_CP016211_1_13020387_13018873 or NZ_CP016211_1_15517313_15515907 or NZ_CP016211_1_2847230_2848525 or NZ_CP016211_1_6107594_6108952 or NZ_CP016211_1_6728941_6727532 | -
3,4-Dihydroxymandelaldehyde:NAD+ oxidoreductase | H2O + NAD + 3,4-Dihydroxymandelaldehyde <=> 2 H+ + NADH + Dihydroxymandelic acid | cytosol | 1.2.1.3, 1.1.1.70 | NZ_CP016211_1_13020387_13018873 or NZ_CP016211_1_15517313_15515907 or NZ_CP016211_1_2847230_2848525 or NZ_CP016211_1_6107594_6108952 or NZ_CP016211_1_6728941_6727532 | -
3-Methoxy-4-hydroxyphenylglycolaldehyde:NAD+ oxidoreductase | H2O + NAD + 3-Methoxy-4-hydroxyphenylglycolaldehyde <=> 2 H+ + NADH + Vanillylmandelic acid | cytosol | 1.2.1.3, 1.1.1.70 | NZ_CP016211_1_13020387_13018873 or NZ_CP016211_1_15517313_15515907 or NZ_CP016211_1_2847230_2848525 or NZ_CP016211_1_6107594_6108952 or NZ_CP016211_1_6728941_6727532 | -
5-Hydroxyindoleacetaldehyde:NAD+ oxidoreductase | H2O + NAD + 5-Hydroxyindoleacetaldehyde <=> 2 H+ + NADH + 5-Hydroxyindoleacetate | cytosol | 1.2.1.3, 1.1.1.70 | NZ_CP016211_1_13020387_13018873 or NZ_CP016211_1_15517313_15515907 or NZ_CP016211_1_2847230_2848525 or NZ_CP016211_1_6107594_6108952 or NZ_CP016211_1_6728941_6727532 | -
N4-Acetylaminobutanal:NAD+ oxidoreductase | H2O + NAD + N4-Acetylaminobutanal <=> 2 H+ + NADH + 4-Acetamidobutanoate | cytosol | 1.2.1.3, 1.1.1.70 | NZ_CP016211_1_13020387_13018873 or NZ_CP016211_1_15517313_15515907 or NZ_CP016211_1_2847230_2848525 or NZ_CP016211_1_6107594_6108952 or NZ_CP016211_1_6728941_6727532 | -
Chloroacetaldehyde:NAD+ oxidoreductase | H2O + NAD + 2-Chloroethanal <=> 2 H+ + NADH + Chloroacetic acid | cytosol | 1.2.1.3, 1.1.1.70 | NZ_CP016211_1_13020387_13018873 or NZ_CP016211_1_15517313_15515907 or NZ_CP016211_1_2847230_2848525 or NZ_CP016211_1_6107594_6108952 or NZ_CP016211_1_6728941_6727532 | -
Aldehyde:NAD+ oxidoreductase | H2O + NAD + Perillaldehyde <=> 2 H+ + NADH + Perillic acid | cytosol | 1.2.1.3, 1.1.1.70 | NZ_CP016211_1_13020387_13018873 or NZ_CP016211_1_15517313_15515907 or NZ_CP016211_1_2847230_2848525 or NZ_CP016211_1_6107594_6108952 or NZ_CP016211_1_6728941_6727532 | -
1-octanal dehydrogenase (NAD+) | H2O + NAD + octanal <=> 2 H+ + NADH + octanoate | cytosol | 1.2.1.3, 1.1.1.70 | NZ_CP016211_1_13020387_13018873 or NZ_CP016211_1_15517313_15515907 or NZ_CP016211_1_2847230_2848525 or NZ_CP016211_1_6107594_6108952 or NZ_CP016211_1_6728941_6727532 | -
fatty aldehyde dehydrogenase | H2O + NAD + 1-Octanal <=> 2 H+ + NADH + octanoate | cytosol | 1.2.1.3, 1.1.1.70 | NZ_CP016211_1_13020387_13018873 or NZ_CP016211_1_15517313_15515907 or NZ_CP016211_1_2847230_2848525 or NZ_CP016211_1_6107594_6108952 or NZ_CP016211_1_6728941_6727532 | -
3-Butyn-1-al:NAD+ oxidoreductase | H2O + NAD + 3-Butyn-1-al <=> 2 H+ + NADH + 3-Butynoate | cytosol | 1.2.1.3, 1.1.1.70 | NZ_CP016211_1_13020387_13018873 or NZ_CP016211_1_15517313_15515907 or NZ_CP016211_1_2847230_2848525 or NZ_CP016211_1_6107594_6108952 or NZ_CP016211_1_6728941_6727532 | -